Porphyrin and chlorophyll metabolism in Enterobacter wuhouensis
Subsystem of 2529381.3 (emmamglass/ProbioticsAndWomensHealth), a genome-scale metabolic model of Enterobacter wuhouensis. It holds 32 reactions and 36 genes.
The model file names no subsystems; reactions are grouped by the subsystem or pathway that their identifiers have in BiGG, VMH, KEGG or MetaCyc, so a group may be only a fragment of its pathway.
The model names genes by KEGG entries, such as pth:PTH_0951. These are probably homologs, not this organism's own genes.

reaction | equation | compartment | EC | gene rule | PMID
S-Adenosyl-L-Methionine:Cobalt-Precorrin-5B (C1)-Methyltransferase | Cobalt-precorrin 5B + S-Adenosyl-L-methionine <-> Cobalt-precorrin 6 + S-Adenosyl-homocysteine + H+ | cytosol | 2.1.1.195 | pth:PTH_0951 or fpa:FPR_29210 or fpra:CG447_11805 | -
Precorrin 5 <=> Precorrin 6X | Precorrin 5 + H2O + S-Adenosyl-L-methionine <-> Precorrin 6A + S-Adenosyl-homocysteine + Acetate + 2 H+ | cytosol | 2.1.1.152 | mbry:B1812_16085 | -
Uroporphyrinogen Methyltransferase | 2 S-Adenosyl-L-methionine + UroporphyrinogenIII <-> Precorrin 2 + 2 S-Adenosyl-homocysteine + H+ | cytosol | 2.1.1.107 | ecli:ECNIH5_01065 or eclx:LI66_20870 or mcun:NCTC10297_01190 or ern:BFV67_17520 | -
S-Adenosyl-L-Methionine:1-Precorrin-6Y C5,15-Methyltransferase (C-12-Decarboxylating) | Precorrin 6B + 2 S-Adenosyl-L-methionine <-> Precorrin 8 + CO2 + 2 S-Adenosyl-homocysteine + 2 H+ | cytosol | 2.1.1.132 | day:FV141_07140 | -
S-Adenosyl-L-methionine:uroporphyrin-III C-methyltransferase | NAD + Precorrin 2 <-> Sirohydrochlorin + NADH + 2 H+ | cytosol | 1.3.1.76 | eclx:LI66_20870 or mcun:NCTC10297_01190 or ern:BFV67_17520 | -
Sirohydrochlorin Ferrochelatase | Sirohydrochlorin + Fe2+ <-> Siroheme + 2 H+ | cytosol | 4.99.1.4 | eclx:LI66_20870 or mcun:NCTC10297_01190 or ern:BFV67_17520 | -
Anaerobic Cobalt Chelatase | Co2+ + Sirohydrochlorin <-> Cobalt-precorrin 2 + 2 H+ | cytosol | 4.99.1.3 | kal:KALB_1452 | -
CobT | Dimethylbenzimidazole + Nicotinate ribonucleotide <-> alpha-Ribazole 5'-phosphate + H+ + Niacin | cytosol | 2.4.2.21 | bpl:BURPS1106A_1037 or bpsa:BBU_1201 | -
alpha-ribazole 5-phosphate phosphatase | H2O + alpha-Ribazole 5'-phosphate -> alpha-Ribazole + Phosphate | cytosol | 3.1.3.73 | kre:GWK63_00375 | -
Ferroxidase, Iron Ii:Oxygen Oxidoreductase | 4 Fe2+ + O2 + 4 H+ <-> 4 fe3 + 2 H2O | cytosol | 1.16.3.1 | txi:TH3_14525 or psea:WY02_16845 or ecle:ECNIH2_21415 or gau:GAU_3352 | -
Adenosylcobinamide-Phosphate Synthase | (R)-1-Aminopropan-2-yl phosphate + Adenosylcobyric acid + ATP <-> Adenosyl cobinamide phosphate + ADP + Phosphate + H+ | cytosol | 6.3.1.10 | cpau:EHF44_10090 | -
rxn04413 | GTP + Adenosyl cobinamide <-> GDP + H+ + Adenosyl cobinamide phosphate | cytosol | 2.7.1.156 | rer:RER_53580 | -
Adenosyl cobinamide phosphate guanyltransferase | GTP + Adenosyl cobinamide phosphate <-> Adenosylcobinamide-GDP + PPi | cytosol | 2.7.7.62 | rer:RER_53580 | -
Adenosyl cobinamide kinase | Adenosyl cobinamide + ATP <-> Adenosyl cobinamide phosphate + ADP + H+ | cytosol | 2.7.1.156 | rer:RER_53580 | -
adenosylcobyric acid:(R)-1-aminopropan-2-ol ligase (ADP-forming) | 1-Aminopropan-2-ol + ATP + Adenosylcobyric acid <-> Adenosyl cobinamide + ADP + Phosphate + H+ | cytosol | 6.3.1.10 | cpau:EHF44_10090 | -
ATP:cobinamide Cobeta-adenosyltransferase | Cobinamide + ATP <-> Triphosphate + Adenosyl cobinamide | cytosol | 2.5.1.17 | ecls:LI67_013345 | -
ATP:cob(I)yrinic acid-a,c-diamide Cobeta-adenosyltransferase | Cob(I)yrinate diamide + ATP <-> Adenosyl cobyrinate diamide + Triphosphate | cytosol | 2.5.1.17 | ecls:LI67_013345 | -
Atp:Cob(I)Alamin Co-Beta-Adenosyltransferase | Cbl + ATP <-> Calomide + Triphosphate | cytosol | 2.5.1.17 | ecls:LI67_013345 | -
RXN-10642 | UroporphyrinogenI + 4 H+ -> CoproporphyrinogenI + 4 CO2 | cytosol | 4.1.1.37 | ecli:ECNIH5_01490 | -
(S)-4-Amino-5-oxopentanoate 4,5-aminomutase | L-Glutamate1-semialdehyde <-> 5-Aminolevulinate | cytosol | 5.4.3.8 | ekb:BFV64_03765 or nbr:O3I_016765 | -
5-Aminolevulinate hydro-lyase(adding 5-aminolevulinate and | 2 5-Aminolevulinate -> Porphobilinogen + 2 H2O + H+ | cytosol | 4.2.1.24 | eas:Entas_0870 | -
(4-[2-carboxyethyl]-3-[carboxymethyl]pyrrol-2-yl)methyltransferase (hydrolysing) | H2O + 4 Porphobilinogen -> Hydroxymethylbilane + 4 NH3 | cytosol | 2.5.1.61, 4.3.1.8 | eau:DI57_19380 | -
Hydroxymethylbilane hydro-lyase(cyclizing) | Hydroxymethylbilane <-> H2O + UroporphyrinogenIII | cytosol | 4.2.1.75 | ebg:FAI37_07650 | -
Uroporphyrinogen Iii Decarboxylase | UroporphyrinogenIII + 4 H+ -> 4 CO2 + CoproporphyrinogenIII | cytosol | 4.1.1.37 | ecli:ECNIH5_01490 | -
Coproporphyrinogen-Iii:S-Adenosyl-L-Methionine Oxidoreductase(Decarboxylating) | CoproporphyrinogenIII + 2 S-Adenosyl-L-methionine <-> ProtoporphyrinogenIX + 2 5'-Deoxyadenosine + 2 CO2 + 2 L-Methionine | cytosol | 1.3.98.3, 1.3.99.22 | bhan:CGC63_04135 or ebg:FAI37_06970 or slp:Slip_0773 | -
protoporphyrinogen IX:menaquinone oxidoreductase | ProtoporphyrinogenIX + 3 mql7 <-> Protoporphyrin + 3 Menaquinol | cytosol | 1.3.5.3 | ecls:LI67_023270 | -
FCLT | Protoporphyrin + Fe2+ <-> Heme + 2 H+ | cytosol | 4.99.1.1 | ecln:ECNIH4_17330 | -
Heme O Biosynthesis | Heme + Farnesyldiphosphate + H2O <-> hemeO + PPi + H+ | cytosol | 2.5.1.- | enl:A3UG_05055 | -
Magnesium-protoporphyrin IX chelatase | Mg + H2O + ATP + Protoporphyrin <-> Mg-protoporphyrin IX + ADP + Phosphate + 3 H+ | cytosol | 6.6.1.1 | sta:STHERM_c13550 | -
Coproporphyrinogen Iii Oxidase | O2 + 2 H+ + CoproporphyrinogenIII -> 2 H2O + 2 CO2 + ProtoporphyrinogenIX | cytosol | 1.3.3.3 | eau:DI57_03110 | -
NADH:cob(III)alamine oxidoreductase | 2 Vitamin B12r + 2 H2O + NAD + H+ <-> 2 Aquacobalamin + NADH | cytosol | 1.16.1.3 | ecln:ECNIH4_21680 | -
Bilirubin:oxygen oxidoreductase | 2 Bilirubin + O2 -> 2 Biliverdin + 2 H2O | cytosol | 1.3.3.5 | pue:FV140_01735 | -